TCA cycle, glyoxylate bypass in Mycobacterium marinum M

Genome GCF_000018345.1 (Actinomycetota); 2 of 2 orthologous groups present.

- AceA, Isocitrate lyase (COG2224; EC 4.1.3.1): MMAR_RS03910 (WP_012392736.1, 428 aa), MMAR_RS14045 (WP_012394524.1, 762 aa)
  D-threo-isocitrate = glyoxylate + succinate
- AceB, Malate synthase (COG2225; EC 2.3.3.9): MMAR_RS13525 (WP_012394427.1, 731 aa)
  glyoxylate + acetyl-CoA + H2O = (S)-malate + CoA + H(+)
